Organism: Caldimonas brevitalea DSM 7029, genome GCF_001017435.1 (Betaproteobacteria); 2 of 6 orthologous groups of one pathway present.

- RnfB, Na+-translocating ferredoxin:NAD+ oxidoreductase RNF, RnfB subunit (COG2878; EC 7.2.1.2): AAW51_RS16165 (WP_047195420.1, 222 aa)
  2 reduced [2Fe-2S]-[ferredoxin] + Na(+)(in) + NAD(+) + H(+) = 2 oxidized [2Fe-2S]-[ferredoxin] + Na(+)(out) + NADH
- RnfG, Na+-translocating ferredoxin:NAD+ oxidoreductase RNF, RnfG subunit (COG4659; EC 7.2.1.2): AAW51_RS14690 (WP_047195202.1, 181 aa)
  2 reduced [2Fe-2S]-[ferredoxin] + Na(+)(in) + NAD(+) + H(+) = 2 oxidized [2Fe-2S]-[ferredoxin] + Na(+)(out) + NADH
Not found in this genome: RnfA (COG4657), RnfC (COG4656), RnfD (COG4658), RnfE (COG4660)

Pathway or system: Na+-translocating Fd:NADH oxidoreductase.
